A KEGG organism pathway
Organism: Mesomycoplasma neurolyticum (Prokaryotes > Bacteria > Mycoplasmatota > Mesomycoplasma)
Genes are placed on KEGG's reference pathway by orthology. The organism may not use every step.

[Genes]
nfo (NCTC10166_00315): deoxyribonuclease IV [K01151; EC 3.1.21.2]
lig (NCTC10166_00112): DNA ligase (NAD+) [K01972; EC 6.5.1.2]
ung (NCTC10166_00190): uracil-DNA glycosylase [K03648; EC 3.2.2.27]
mutM (NCTC10166_00647): formamidopyrimidine-DNA glycosylase [K10563; EC 3.2.2.23, 4.2.99.18]

The pathway described above: Base excision repair - Mesomycoplasma neurolyticum
KEGG pathway mnu03410
Class: Genetic Information Processing > Replication and repair
